Gordonia malaquae A448
======================

Carbohydrate-active enzymes of this genome, by CAZy family (locus or protein name [GenBank protein]).
Taxonomy ID: 410332
Lineage: cellular organisms; Bacteria; Bacillati; Actinomycetota; Actinomycetes; Mycobacteriales; Gordoniaceae; Gordonia
Glycoside Hydrolases (GH) in 22 proteins; GlycosylTransferases (GT) in 34 proteins; Carbohydrate Esterases (CE) in 7 proteins; Carbohydrate-Binding Modules (CBM) in 1 proteins

GH1
  RVF84_02795 [WYY17184.1]
  RVF84_06265 [WYY17834.1]
GH3
  RVF84_13770 [WYY15244.1]
  RVF84_05260 [WYY17637.1]
GH5
  RVF84_03430 [WYY17301.1]
  RVF84_02385 (fragment) [WYY17111.1]
  RVF84_02390 (fragment) [WYY17112.1]
GH13
  RVF84_21140 [WYY16588.1]
  RVF84_16705 (TreY) [WYY15787.1]
GH19
  RVF84_05890 [WYY17759.1]
GH43
  RVF84_14240 [WYY15333.1]
GH57
  RVF84_14875 [WYY15452.1]
GH65
  RVF84_03000 [WYY17224.1]
GH76
  RVF84_11740 [WYY14868.1]
GH178
  RVF84_11930 [WYY14901.1]
GH183
  RVF84_03515 [WYY17315.1]
  RVF84_03520 [WYY17316.1]
GHnc
  RVF84_00805 [WYY16813.1]
  RVF84_02555 [WYY17142.1]
  RVF84_02950 [WYY17214.1]
  RVF84_06230 [WYY17827.1]
GT1
  RVF84_20280 [WYY16428.1]
GT2
  RVF84_18675 [WYY16140.1]
  RVF84_12605 [WYY15026.1]
  RVF84_04735 [WYY17541.1]
  RVF84_00855 [WYY16823.1]
  RVF84_12375 (MftF) [WYY14984.1]
  RVF84_06945 [WYY17955.1]
  RVF84_07140 [WYY17993.1]
GT4
  RVF84_19715 [WYY16335.1]
  RVF84_11920 [WYY18770.1]
  RVF84_14870 [WYY18791.1]
  RVF84_16375 [WYY15725.1]
  RVF84_09375 [WYY18416.1]
GT20
  RVF84_04870 [WYY17564.1]
GT28
  RVF84_16540 (MurG) [WYY15757.1]
GT39
  RVF84_03025 [WYY18693.1]
GT51
  RVF84_09845 [WYY18741.1]
  RVF84_05290 [WYY17643.1]
  RVF84_08690 [WYY18285.1]
GT53
  RVF84_06605 (fragment) [WYY17894.1]
  RVF84_06600 (fragment) [WYY17893.1]
  RVF84_06595 [WYY17892.1]
  RVF84_07030 [WYY17972.1]
  RVF84_07055 [WYY17976.1]
  RVF84_07050 [WYY18721.1]
GT81
  RVF84_14620 [WYY15404.1]
GT85
  RVF84_07000 [WYY17966.1]
GT87
  RVF84_16415 [WYY15732.1]
  RVF84_12790 [WYY15061.1]
  RVF84_19740 [WYY16338.1]
GT89
  RVF84_07125 [WYY17990.1]
GT119
  RVF84_16535 (FtsW) [WYY15756.1]
  RVF84_07910 [WYY18140.1]
GTnc
  RVF84_19875 [WYY16356.1]
CE1
  RVF84_07110 [WYY17987.1]
CE5
  RVF84_07330 [WYY18031.1]
  RVF84_07980 [WYY18152.1]
CE9
  RVF84_07625 [WYY18087.1]
CE14
  RVF84_02070 (McA) [WYY18686.1]
  RVF84_14530 (MshB) [WYY15388.1]
CEnc
  RVF84_07120 [WYY17989.1]
CBM48+GH13
  RVF84_00365 (GlgB) [WYY16735.1]